sucrose degradation III (sucrose invertase)

Organism: Trifolium pratense
Source: RedcloverCyc enzyme list, placed on PMN pathways by enzyme name (computationally predicted pathway/genome database)

Steps:
1. sucrose + H2O => β-D-fructofuranose + D-glucopyranose (EC 3.2.1.26, 3.2.1.48; 3.2.1.48-RXN)
   no enzyme is linked to this step in the database
2. D-glucopyranose + ATP => D-glucopyranose 6-phosphate + ADP + H+ (EC 2.7.1.1, 2.7.1.2; GLUCOKIN-RXN)
   enzyme: hexokinase, encoded by TP57577_TGAC_V2_GENE10219, TP57577_TGAC_V2_GENE7477, TP57577_TGAC_V2_GENE33509, TP57577_TGAC_V2_GENE33537, TP57577_TGAC_V2_GENE37960, TP57577_TGAC_V2_GENE24854, TP57577_TGAC_V2_GENE23495, TP57577_TGAC_V2_GENE35438, TP57577_TGAC_V2_GENE26397, TP57577_TGAC_V2_GENE40352
   enzyme: glucokinase, encoded by TP57577_TGAC_V2_GENE22427
3. α-D-glucose 6-phosphate <=> β-D-fructofuranose 6-phosphate (EC 5.3.1.9; PGLUCISOM-RXN)
   enzyme: glucose-6-phosphate isomerase, encoded by TP57577_TGAC_V2_GENE32590, TP57577_TGAC_V2_GENE28355
4. β-D-fructofuranose + ATP => H+ + β-D-fructofuranose 6-phosphate + ADP (EC 2.7.1.4; FRUCTOKINASE-RXN)
   enzyme: fructokinase, encoded by TP57577_TGAC_V2_GENE39298, TP57577_TGAC_V2_GENE33509, TP57577_TGAC_V2_GENE16619, TP57577_TGAC_V2_GENE37960, TP57577_TGAC_V2_GENE34216, TP57577_TGAC_V2_GENE18854, TP57577_TGAC_V2_GENE40352, TP57577_TGAC_V2_GENE23746, TP57577_TGAC_V2_GENE3488, TP57577_TGAC_V2_GENE17389, TP57577_TGAC_V2_GENE22427
   follows step 1

Genes (20): TP57577_TGAC_V2_GENE10219, TP57577_TGAC_V2_GENE7477, TP57577_TGAC_V2_GENE33509, TP57577_TGAC_V2_GENE33537, TP57577_TGAC_V2_GENE37960, TP57577_TGAC_V2_GENE24854, TP57577_TGAC_V2_GENE23495, TP57577_TGAC_V2_GENE35438, TP57577_TGAC_V2_GENE26397, TP57577_TGAC_V2_GENE40352, TP57577_TGAC_V2_GENE22427, TP57577_TGAC_V2_GENE32590, TP57577_TGAC_V2_GENE28355, TP57577_TGAC_V2_GENE39298, TP57577_TGAC_V2_GENE16619, TP57577_TGAC_V2_GENE34216, TP57577_TGAC_V2_GENE18854, TP57577_TGAC_V2_GENE23746, TP57577_TGAC_V2_GENE3488, TP57577_TGAC_V2_GENE17389

Identifier: PWY-621
Synonyms: sucrose mobilization
Pathway class: Sucrose Degradation
Part of: superpathway of sucrose and starch metabolism I (non-photosynthetic tissue)
Evidence in the reference record: computational

Summary (from the reference record of this pathway):
In plants, sucrose is cleaved by either invertase or sucrose synthase. Invertase activity is found in the cytoplasm, vacuole, and apoplast, whereas sucrose cleavage by sucrose synthase is only found in the cytoplasm. Hexoses derived from sucrose degradation are used to meet the energy and substrate requirements for plant growth or are used in the synthesis of fructans, starch, and cellulose.
